Organism: Trochodendron aralioides
Source: MapMan bin assignment (PLAZA 5.0)

Genes assigned to this bin (1):
- TAR371G0828

MapMan bin: Carbohydrate metabolism > plastidial glycolysis > enolase
Identifier: 3.12.7
Parent bin: Carbohydrate metabolism > plastidial glycolysis
